Organism: Neotabrizicola shimadae N10, genome GCF_019623905.1 (Alphaproteobacteria); 11 of 21 orthologous groups of one pathway present.

- TufA, Translation elongation factor EF-Tu, a GTPase (COG0050): JO391_RS00595 (WP_220664386.1, 391 aa), JO391_RS13465 (WP_220660990.1, 391 aa)
- Pth, Peptidyl-tRNA hydrolase (COG0193; EC 3.1.1.29): JO391_RS10990 (WP_220660537.1, 227 aa)
- PrfA, Protein chain release factor RF1 (COG0216): JO391_RS06515 (WP_220663514.1, 351 aa)
- Efp, Translation elongation factor P (EF-P)/translation initiation factor 5A (eIF-5A) (COG0231): JO391_RS12900 (WP_220660886.1, 188 aa)
- Tsf, Translation elongation factor EF-Ts (COG0264): JO391_RS06825 (WP_220663618.1, 302 aa)
- InfC, Translation initiation factor IF-3 (COG0290): JO391_RS07665 (WP_259444853.1, 162 aa)
- FusA, Translation elongation factor EF-G, a GTPase (COG0480): JO391_RS12620 (WP_220660834.1, 673 aa), JO391_RS13470 (WP_220660991.1, 705 aa)
- InfB, Translation initiation factor IF-2, a GTPase (COG0532): JO391_RS18465 (WP_220661871.1, 870 aa)
- PrfB, Protein chain release factor PrfB (COG1186): JO391_RS07890 (WP_220663922.1, 375 aa), JO391_RS14475 (WP_220661159.1, 140 aa)
- eRF1, Peptide chain release factor 1 (eRF1) (COG1503): JO391_RS08135 (WP_220663993.1, 372 aa)
- PrfC, Peptide chain release factor RF-3 (COG4108): JO391_RS05945 (WP_220663340.1, 532 aa)
Not found in this genome: SUI1 (COG0023), InfA (COG0361), SUI2 (COG1093), GCD2 (COG1184), GCD7 (COG1601), TIF6 (COG1976), EFB1 (COG2092), SelB (COG3276), TEF1 (COG5256), GCD11 (COG5257)

Pathway or system: Translation factors.
